Organism: Pelagovum pacificum SM1903, genome GCF_016134045.1 (Alphaproteobacteria); 8 of 10 orthologous groups of one pathway present.

- ThrA, Homoserine dehydrogenase (COG0460; EC 1.1.1.3): I8N54_RS03610 (WP_140193877.1, 428 aa)
- MetA, Homoserine O-succinyltransferase (COG1897; EC 2.3.1.46): I8N54_RS08735 (WP_140192933.1, 314 aa)
- MetC, Cystathionine gamma-synthase (COG0626; EC 2.5.1.48): I8N54_RS03810 (WP_140193841.1, 391 aa), I8N54_RS17235 (WP_140196703.1, 366 aa)
- MET17, O-acetylhomoserine sulfhydrylase (COG2873; EC 2.5.1.49): I8N54_RS15700 (WP_197097632.1, 429 aa)
- MetE, Methionine synthase II (cobalamin-independent) (COG0620; EC 2.1.1.14): I8N54_RS03240 (WP_140193946.1, 372 aa)
- MetH1, Methionine synthase I (cobalamin-dependent), methyltransferase domain (COG0646; EC 2.1.1.13): I8N54_RS06510 (WP_140193332.1, 346 aa), I8N54_RS06775 (WP_140193281.1, 340 aa)
- MetH2, Methionine synthase I, cobalamin-binding domain (COG1410; EC 2.1.1.13): I8N54_RS06515 (WP_140193331.1, 910 aa), I8N54_RS09750 (WP_140192748.1, 320 aa)
- MetK, S-adenosylmethionine synthetase (COG0192; EC 2.5.1.6): I8N54_RS01705 (WP_140194237.1, 388 aa)
Not found in this genome: MET2 (COG2021), MetK2 (COG1812)

Pathway or system: Methionine biosynthesis.
